Regulon: Potri.014G046600 targets
Species: Populus trichocarpa
Database: PlantRegMap
Method: promoter scan with the factor's binding motif, no further support

Genes with the motif in their promoter (1010):
Potri.002G146700, Potri.005G251100, Potri.007G070700, Potri.002G140200, Potri.T054900, Potri.005G201600, Potri.004G157800, Potri.003G146500, Potri.T077400, Potri.001G300900, Potri.019G132200, Potri.002G124900, Potri.004G074200, Potri.T180400, Potri.008G225700, Potri.017G063200, Potri.006G175600, Potri.007G048000, Potri.017G010400, Potri.001G047300, Potri.016G000400, Potri.004G234500, Potri.014G080600, Potri.008G025100, Potri.T164900,
Potri.008G214700, Potri.008G132800, Potri.001G019800, Potri.012G027800, Potri.T117000, Potri.018G000500, Potri.003G075800, Potri.019G062300, Potri.018G047800, Potri.017G107400, Potri.009G105700, Potri.005G094000, Potri.015G013500, Potri.001G065100, Potri.002G247700, Potri.019G035500, Potri.016G011900, Potri.002G061700, Potri.005G039300, Potri.014G051200, Potri.006G049700, Potri.001G223100, Potri.013G130600, Potri.015G016600, Potri.009G070000,
Potri.016G039400, Potri.011G007700, Potri.014G086800, Potri.013G075900, Potri.003G012600, Potri.012G079200, Potri.018G021700, Potri.006G019900, Potri.012G008700, Potri.013G123200, Potri.007G068800, Potri.012G116400, Potri.002G015000, Potri.018G059400, Potri.003G208300, Potri.001G106100, Potri.009G055500, Potri.008G216400, Potri.005G001900, Potri.018G038700, Potri.018G098000, Potri.001G259000, Potri.018G135200, Potri.015G119300, Potri.010G077500,
Potri.003G190700, Potri.002G032600, Potri.002G165800, Potri.005G016300, Potri.001G293200, Potri.006G019700, Potri.002G234100, Potri.004G100100, Potri.T110300, Potri.017G060700, Potri.010G239600, Potri.019G127800, Potri.T056600, Potri.012G091100, Potri.003G166000, Potri.002G002700, Potri.010G240900, Potri.006G028300, Potri.016G107600, Potri.001G353200, Potri.004G076200, Potri.T115700, Potri.005G126700, Potri.011G125700, Potri.012G065500,
Potri.003G025800, Potri.002G197400, Potri.002G223400, Potri.006G013600, Potri.006G110600, Potri.015G141900, Potri.005G032400, Potri.003G193800, Potri.002G232100, Potri.018G066200, Potri.019G003300, Potri.001G270600, Potri.019G036400, Potri.010G224200, Potri.011G165100, Potri.007G115600, Potri.001G038500, Potri.014G080400, Potri.016G117400, Potri.T042600, Potri.001G320400, Potri.019G007400, Potri.001G454200, Potri.012G122200, Potri.012G030000,
Potri.002G028300, Potri.011G130400, Potri.017G150900, Potri.009G059900, Potri.018G010900, Potri.010G138200, Potri.014G134100, Potri.005G255600, Potri.017G121900, Potri.006G055300, Potri.007G040200, Potri.008G209000, Potri.010G233900, Potri.T089100, Potri.014G054300, Potri.009G160100, Potri.013G153500, Potri.015G074800, Potri.014G194500, Potri.015G002200, Potri.006G092300, Potri.001G081300, Potri.005G184500, Potri.010G123900, Potri.T104700,
Potri.018G122300, Potri.004G025000, Potri.009G126200, Potri.001G229200, Potri.005G166900, Potri.012G142200, Potri.006G266800, Potri.002G204900, Potri.002G023000, Potri.005G243100, Potri.004G218800, Potri.004G188700, Potri.010G015000, Potri.011G068000, Potri.011G102100, Potri.008G062500, Potri.004G234900, Potri.006G229100, Potri.001G223000, Potri.002G252700, Potri.011G048800, Potri.001G031900, Potri.014G006600, Potri.016G132900, Potri.019G097700,
Potri.T003500, Potri.010G029600, Potri.011G108600, Potri.017G152100, Potri.T024600, Potri.001G133700, Potri.T181900, Potri.T030900, Potri.016G143700, Potri.001G039000, Potri.017G041500, Potri.006G065300, Potri.001G385600, Potri.013G004900, Potri.017G084600, Potri.003G167800, Potri.008G133500, Potri.013G122100, Potri.012G011500, Potri.003G202500, Potri.019G019200, Potri.016G000500, Potri.001G099100, Potri.001G075300, Potri.009G012700,
Potri.T003200, Potri.010G178200, Potri.010G225400, Potri.011G033900, Potri.016G143600, Potri.004G085900, Potri.006G019800, Potri.009G116500, Potri.016G106200, Potri.004G000100, Potri.007G001400, Potri.012G071900, Potri.006G100500, Potri.005G217300, Potri.005G234300, Potri.003G106300, Potri.001G153500, Potri.014G160700, Potri.003G007500, Potri.014G009900, Potri.010G211200, Potri.001G235300, Potri.009G063500, Potri.018G093000, Potri.016G038200,
Potri.T181200, Potri.012G046700, Potri.013G105100, Potri.002G208300, Potri.016G018500, Potri.T036100, Potri.008G072500, Potri.015G115500, Potri.005G259100, Potri.014G182600, Potri.008G205000, Potri.002G110100, Potri.010G089600, Potri.011G051600, Potri.006G278900, Potri.005G066900, Potri.002G100500, Potri.001G038600, Potri.018G075800, Potri.001G265600, Potri.010G011500, Potri.004G029900, Potri.006G043300, Potri.019G031400, Potri.012G079600,
Potri.014G065400, Potri.005G066300, Potri.015G012000, Potri.008G135900, Potri.002G037300, Potri.004G232100, Potri.001G308400, Potri.013G161200, Potri.014G033800, Potri.017G142200, Potri.009G029400, Potri.008G047300, Potri.018G023200, Potri.001G258500, Potri.018G064700, Potri.019G036300, Potri.009G154400, Potri.013G070800, Potri.005G244800, Potri.002G222100, Potri.007G033700, Potri.012G144200, Potri.012G065000, Potri.015G004500, Potri.002G234300,
Potri.005G034700, Potri.014G140700, Potri.005G024400, Potri.T047100, Potri.001G058800, Potri.001G107900, Potri.002G110600, Potri.004G153100, Potri.018G000700, Potri.014G070100, Potri.T167400, Potri.008G129800, Potri.006G018500, Potri.003G012400, Potri.010G139500, Potri.018G093500, Potri.010G042800, Potri.002G003300, Potri.003G027700, Potri.009G064200, Potri.008G018900, Potri.001G264000, Potri.009G124000, Potri.009G119700, Potri.016G127400,
Potri.018G113200, Potri.013G001400, Potri.004G214800, Potri.006G013400, Potri.012G029100, Potri.014G139000, Potri.001G221400, Potri.007G035200, Potri.001G182900, Potri.008G017700, Potri.017G103200, Potri.018G148900, Potri.018G143500, Potri.005G179500, Potri.004G193500, Potri.002G208200, Potri.011G131000, Potri.T047000, Potri.001G305500, Potri.010G251000, Potri.015G121100, Potri.011G058000, Potri.019G003400, Potri.012G001500, Potri.T038200,
Potri.011G001100, Potri.009G140400, Potri.011G166300, Potri.002G033700, Potri.017G012500, Potri.012G028100, Potri.019G006400, Potri.015G017100, Potri.012G070100, Potri.005G160100, Potri.003G120600, Potri.T146200, Potri.016G094300, Potri.011G083900, Potri.013G023300, Potri.003G176300, Potri.013G157300, Potri.001G104400, Potri.010G162500, Potri.015G087900, Potri.002G236500, Potri.012G122900, Potri.001G367300, Potri.005G107500, Potri.002G100700,
Potri.005G153500, Potri.010G079600, Potri.009G102300, Potri.009G066100, Potri.012G022400, Potri.005G210000, Potri.010G073200, Potri.014G063100, Potri.018G105900, Potri.003G123400, Potri.002G177800, Potri.009G044600, Potri.002G176200, Potri.005G134000, Potri.006G242200, Potri.012G034200, Potri.001G330500, Potri.005G146200, Potri.001G358200, Potri.005G009000, Potri.004G001600, Potri.006G168300, Potri.005G038300, Potri.002G192100, Potri.019G108300,
Potri.002G247400, Potri.006G030600, Potri.004G134000, Potri.011G057100, Potri.014G011700, Potri.004G107400, Potri.014G146700, Potri.007G065700, Potri.001G043700, Potri.004G178500, Potri.018G016400, Potri.008G205100, Potri.005G131000, Potri.005G139000, Potri.015G050400, Potri.008G201100, Potri.016G011700, Potri.008G209100, Potri.008G115300, Potri.003G053300, Potri.002G027400, Potri.011G076500, Potri.010G177600, Potri.001G325400, Potri.003G162300,
Potri.017G122700, Potri.008G057200, Potri.009G063400, Potri.010G199500, Potri.006G034500, Potri.005G222100, Potri.015G016400, Potri.010G068800, Potri.001G447600, Potri.016G001600, Potri.011G072600, Potri.004G075100, Potri.001G097600, Potri.012G048500, Potri.005G157500, Potri.004G074100, Potri.012G127000, Potri.018G132900, Potri.007G061000, Potri.002G183500, Potri.014G049200, Potri.009G155600, Potri.005G111100, Potri.014G098400, Potri.012G042500,
Potri.010G223100, Potri.002G018000, Potri.019G088700, Potri.001G372400, Potri.010G054700, Potri.018G145200, Potri.001G074400, Potri.001G325700, Potri.004G024700, Potri.001G157300, Potri.010G115100, Potri.003G131800, Potri.005G233700, Potri.005G017900, Potri.004G153600, Potri.017G135200, Potri.001G218100, Potri.008G070700, Potri.010G054400, Potri.T144400, Potri.006G018800, Potri.019G003800, Potri.019G132800, Potri.004G054200, Potri.015G042100,
Potri.007G003000, Potri.010G074100, Potri.002G166800, Potri.T047400, Potri.018G121900, Potri.004G060600, Potri.015G090600, Potri.007G077900, Potri.017G129600, Potri.004G122700, Potri.018G152300, Potri.001G213400, Potri.007G072800, Potri.019G132400, Potri.016G066900, Potri.015G144200, Potri.011G141000, Potri.008G109300, Potri.002G227800, Potri.005G165600, Potri.008G091600, Potri.010G205600, Potri.016G012000, Potri.012G030100, Potri.016G065400,
Potri.016G099700, Potri.014G115400, Potri.015G037500, Potri.004G179700, Potri.006G218000, Potri.010G034800, Potri.001G199100, Potri.004G160600, Potri.T111200, Potri.015G055100, Potri.014G134800, Potri.007G075600, Potri.017G042700, Potri.014G171900, Potri.004G214100, Potri.001G086500, Potri.014G040500, Potri.019G010400, Potri.003G013900, Potri.001G263500, Potri.010G065800, Potri.T140000, Potri.014G078600, Potri.006G100800, Potri.009G140200,
Potri.017G058300, Potri.003G209500, Potri.014G032000, Potri.001G251900, Potri.003G197700, Potri.002G203900, Potri.016G054700, Potri.009G028000, Potri.T071700, Potri.010G236800, Potri.T007900, Potri.012G123200, Potri.002G227500, Potri.019G124000, Potri.002G170600, Potri.006G205500, Potri.016G001800, Potri.009G027800, Potri.007G063500, Potri.015G109200, Potri.001G259500, Potri.003G027900, Potri.008G111600, Potri.006G134500, Potri.T009300,
Potri.006G141000, Potri.012G067000, Potri.002G175400, Potri.005G197800, Potri.017G103600, Potri.018G039200, Potri.010G082500, Potri.016G019300, Potri.002G236800, Potri.010G033300, Potri.010G041800, Potri.018G082700, Potri.014G145700, Potri.004G089500, Potri.002G188400, Potri.018G103700, Potri.001G418300, Potri.004G163900, Potri.007G129400, Potri.019G115400, Potri.018G066400, Potri.005G254000, Potri.014G132100, Potri.014G121100, Potri.012G068300,
Potri.011G069600, Potri.008G057000, Potri.002G198500, Potri.014G105200, Potri.018G029600, Potri.007G093300, Potri.009G153300, Potri.006G144900, Potri.T129900, Potri.001G144900, Potri.010G241800, Potri.014G180200, Potri.003G133800, Potri.017G078100, Potri.006G281200, Potri.001G390100, Potri.010G006100, Potri.008G118900, Potri.004G082600, Potri.T161500, Potri.014G185600, Potri.012G052200, Potri.006G156900, Potri.005G133200, Potri.016G046500,
Potri.016G092500, Potri.004G074700, Potri.001G408600, Potri.004G059500, Potri.T091500, Potri.013G070700, Potri.009G094100, Potri.015G015100, Potri.015G061800, Potri.002G022000, Potri.001G377200, Potri.010G082600, Potri.006G028900, Potri.010G089700, Potri.001G427100, Potri.004G187800, Potri.011G025500, Potri.002G174000, Potri.004G189400, Potri.001G029600, Potri.T037000, Potri.010G151000, Potri.007G055500, Potri.010G045500, Potri.004G116400,
Potri.T100900, Potri.013G122800, Potri.005G257000, Potri.015G011700, Potri.001G066800, Potri.001G092100, Potri.014G151100, Potri.006G002300, Potri.004G221600, Potri.019G048200, Potri.001G398600, Potri.003G196600, Potri.005G038400, Potri.001G154000, Potri.019G047100, Potri.010G080100, Potri.019G069900, Potri.019G089200, Potri.005G094700, Potri.015G076500, Potri.014G100800, Potri.002G089000, Potri.015G051800, Potri.008G179300, Potri.013G030600,
Potri.002G245600, Potri.005G222000, Potri.009G120200, Potri.005G035400, Potri.018G062900, Potri.014G062800, Potri.001G204900, Potri.019G003200, Potri.012G124200, Potri.001G242100, Potri.001G013000, Potri.002G226900, Potri.009G079000, Potri.017G058400, Potri.002G074700, Potri.002G040300, Potri.003G061200, Potri.004G154400, Potri.004G147800, Potri.T071800, Potri.012G145100, Potri.002G176600, Potri.T172200, Potri.014G105000, Potri.002G002900,
Potri.015G000600, Potri.001G310600, Potri.019G108600, Potri.008G223100, Potri.002G256700, Potri.013G159900, Potri.008G222200, Potri.003G157600, Potri.002G088200, Potri.006G225500, Potri.017G006800, Potri.002G203200, Potri.011G131700, Potri.014G117600, Potri.008G148200, Potri.011G087600, Potri.012G094800, Potri.015G069100, Potri.003G120400, Potri.006G112500, Potri.003G215800, Potri.T143500, Potri.001G018000, Potri.006G168500, Potri.001G243000,
Potri.015G014900, Potri.016G107800, Potri.008G049400, Potri.005G109800, Potri.010G005400, Potri.004G232000, Potri.009G089200, Potri.010G195300, Potri.T128500, Potri.006G212400, Potri.010G163300, Potri.001G128700, Potri.006G064200, Potri.009G069200, Potri.018G029000, Potri.002G198000, Potri.T124000, Potri.011G007500, Potri.018G047000, Potri.006G090600, Potri.005G034900, Potri.008G209200, Potri.003G027400, Potri.009G091700, Potri.008G052900,
Potri.019G020300, Potri.017G141400, Potri.009G072300, Potri.007G001500, Potri.005G045000, Potri.005G020400, Potri.001G299000, Potri.015G010700, Potri.019G023800, Potri.018G029100, Potri.018G087800, Potri.010G197600, Potri.003G019700, Potri.017G041300, Potri.004G201400, Potri.004G014500, Potri.001G366900, Potri.003G020800, Potri.001G184800, Potri.011G017200, Potri.018G098100, Potri.005G064100, Potri.009G029700, Potri.010G056900, Potri.018G119200,
Potri.012G036700, Potri.001G283200, Potri.T182100, Potri.018G119300, Potri.004G059100, Potri.010G050900, Potri.019G086100, Potri.010G207100, Potri.T106100, Potri.012G095700, Potri.006G084800, Potri.006G144700, Potri.006G281100, Potri.006G056100, Potri.012G061500, Potri.003G197200, Potri.014G184700, Potri.003G145700, Potri.010G184700, Potri.001G348600, Potri.019G089400, Potri.004G138800, Potri.015G045500, Potri.015G047600, Potri.011G052700,
Potri.010G160200, Potri.004G188800, Potri.003G070700, Potri.010G014600, Potri.010G194000, Potri.010G035000, Potri.005G185100, Potri.019G129000, Potri.005G175700, Potri.001G213000, Potri.014G078700, Potri.012G078200, Potri.018G070600, Potri.T032400, Potri.005G036700, Potri.017G155100, Potri.003G175200, Potri.006G016400, Potri.004G018000, Potri.001G420600, Potri.002G253300, Potri.001G271700, Potri.014G090400, Potri.014G179500, Potri.010G020100,
Potri.003G008100, Potri.014G002600, Potri.007G045500, Potri.019G010000, Potri.001G428500, Potri.015G080800, Potri.005G175500, Potri.003G013000, Potri.006G000200, Potri.013G051000, Potri.018G068200, Potri.019G014400, Potri.002G211200, Potri.017G147000, Potri.T151200, Potri.001G101200, Potri.003G050100, Potri.014G047300, Potri.009G010100, Potri.009G097600, Potri.011G024700, Potri.006G268100, Potri.001G135900, Potri.003G008800, Potri.003G021600,
Potri.017G051800, Potri.015G070200, Potri.006G177500, Potri.014G088600, Potri.001G349300, Potri.002G263700, Potri.003G146800, Potri.011G131200, Potri.018G035500, Potri.015G057100, Potri.013G142000, Potri.T031300, Potri.018G005900, Potri.001G190400, Potri.001G108500, Potri.016G131200, Potri.002G104300, Potri.001G078600, Potri.012G050100, Potri.012G029000, Potri.006G094000, Potri.005G153400, Potri.002G049800, Potri.017G090000, Potri.003G113200,
Potri.006G148200, Potri.015G028400, Potri.018G118800, Potri.005G026600, Potri.003G191000, Potri.008G047700, Potri.017G094500, Potri.001G406700, Potri.016G064300, Potri.010G123500, Potri.007G063400, Potri.006G029200, Potri.017G121500, Potri.001G449200, Potri.003G011500, Potri.018G010300, Potri.015G142900, Potri.016G059600, Potri.003G012300, Potri.014G171200, Potri.010G098200, Potri.003G194400, Potri.010G064800, Potri.006G240900, Potri.007G055700,
Potri.005G018000, Potri.003G197100, Potri.006G222100, Potri.005G038800, Potri.005G139800, Potri.011G151600, Potri.005G109200, Potri.004G076000, Potri.001G362300, Potri.006G102900, Potri.011G042500, Potri.010G250700, Potri.018G009200, Potri.006G072500, Potri.T049900, Potri.017G133500, Potri.001G141000, Potri.004G030300, Potri.019G133200, Potri.005G007700, Potri.005G012400, Potri.002G208800, Potri.005G225000, Potri.019G113100, Potri.009G019300,
Potri.001G171400, Potri.005G039700, Potri.016G052200, Potri.019G127700, Potri.015G125900, Potri.017G111300, Potri.014G049400, Potri.005G225900, Potri.019G098400, Potri.015G104600, Potri.005G231000, Potri.001G160100, Potri.017G026600, Potri.005G169800, Potri.010G125000, Potri.T113400, Potri.008G077500, Potri.015G083500, Potri.013G115100, Potri.012G028300, Potri.001G288600, Potri.002G224000, Potri.010G193000, Potri.013G151700, Potri.005G146000,
Potri.001G354600, Potri.017G043100, Potri.011G005300, Potri.010G178800, Potri.011G090800, Potri.001G107600, Potri.010G132400, Potri.008G035200, Potri.010G218100, Potri.001G047400, Potri.005G256500, Potri.014G067300, Potri.018G095600, Potri.001G317100, Potri.012G024700, Potri.007G086500, Potri.004G131400, Potri.003G032300, Potri.010G048400, Potri.012G079700, Potri.002G041000, Potri.012G006100, Potri.008G197000, Potri.012G050200, Potri.010G158700,
Potri.011G141200, Potri.012G141800, Potri.010G019400, Potri.002G036900, Potri.001G128200, Potri.014G005000, Potri.005G082700, Potri.008G064300, Potri.001G096700, Potri.010G096900, Potri.013G032800, Potri.001G450000, Potri.002G099200, Potri.012G001800, Potri.004G107200, Potri.003G021700, Potri.005G025600, Potri.002G061800, Potri.006G172800, Potri.005G002100, Potri.001G311200, Potri.T131700, Potri.002G190200, Potri.006G205200, Potri.006G078900,
Potri.002G097800, Potri.019G076500, Potri.001G210800, Potri.008G138100, Potri.002G111900, Potri.006G052100, Potri.012G044100, Potri.017G024700, Potri.007G076600, Potri.018G001000, Potri.001G213200, Potri.001G076300, Potri.011G118800, Potri.010G038400, Potri.015G117000, Potri.001G184500, Potri.010G187400, Potri.010G242000, Potri.017G096900, Potri.005G167800, Potri.017G113900, Potri.T160800, Potri.007G037900, Potri.006G140500, Potri.018G114200,
Potri.004G062600, Potri.002G236400, Potri.004G046100, Potri.T164800, Potri.013G159800, Potri.002G077100, Potri.T181800, Potri.T057300, Potri.014G192000, Potri.013G037600, Potri.015G120800, Potri.010G198700, Potri.001G167300, Potri.010G167700, Potri.014G055100, Potri.018G007100, Potri.003G093100, Potri.014G076400, Potri.002G186800, Potri.011G003200, Potri.008G173700, Potri.007G054000, Potri.012G084300, Potri.001G465300, Potri.015G074200,
Potri.002G134300, Potri.011G063600, Potri.010G213400, Potri.010G088900, Potri.012G122600, Potri.012G116500, Potri.T024800, Potri.011G097300, Potri.009G093100, Potri.007G085300
